A KEGG organism pathway
Organism: Zymobacter palmae (Prokaryotes > Bacteria > other Gammaproteobacteria > Zymobacter)
The steps and any description are KEGG's general ones. This genome's genes are matched to them by orthology.

## Reactions
- D-Glucose 1-phosphate => UDP-glucose. UTP + D-Glucose 1-phosphate <=> Diphosphate + UDP-glucose (R00289, EC 2.7.7.9). Catalysed by UTP--glucose-1-phosphate uridylyltransferase: ZBT109_1445.
- D-Glucose 1-phosphate <=> D-Glucose 6-phosphate (R08639, EC 5.4.2.2). Catalysed by phosphomannomutase / phosphoglucomutase: ZBT109_0496.
- D-Glucose => D-Glucose 6-phosphate. ATP + D-Glucose <=> ADP + D-Glucose 6-phosphate (R00299, EC 2.7.1.2). Catalysed by glucokinase: ZBT109_2397.
- D-Glucose 6-phosphate <=> D-Fructose 6-phosphate (R00771, EC 5.3.1.9). Catalysed by glucose-6-phosphate isomerase: ZBT109_1996.
- UDP-glucose + D-Glucose 6-phosphate => alpha,alpha'-Trehalose 6-phosphate. UDP-glucose + alpha-D-Glucose 6-phosphate <=> UDP + alpha,alpha'-Trehalose 6-phosphate (R02737, EC 2.4.1.15). Catalysed by trehalose 6-phosphate synthase: ZBT109_1550.
- alpha,alpha'-Trehalose 6-phosphate => alpha,alpha-Trehalose. alpha,alpha'-Trehalose 6-phosphate + H2O <=> alpha,alpha-Trehalose + Orthophosphate (R02778, EC 3.1.3.12). Catalysed by trehalose 6-phosphate phosphatase: ZBT109_1551.
- Maltose => D-Glucose. Maltose + H2O <=> 2 D-Glucose (R00028, EC 3.2.1.20). Catalysed by alpha-glucosidase: ZBT109_0131, ZBT109_0508, ZBT109_1054, ZBT109_1055, ZBT109_1850, ZBT109_2019.
- Sucrose => D-Glucose + D-Fructose. Sucrose + H2O <=> D-Fructose + D-Glucose (R00801, EC 3.2.1.20, 3.2.1.26). Catalysed by alpha-glucosidase: ZBT109_0131, ZBT109_0508, ZBT109_1054, ZBT109_1055, ZBT109_1850, ZBT109_2019; beta-fructofuranosidase: ZBT109_2276.
- D-Fructose => D-Fructose 6-phosphate. ATP + D-Fructose <=> ADP + D-Fructose 6-phosphate (R00760, EC 2.7.1.4). Catalysed by fructokinase: ZBT109_1816.
- Sucrose 6-phosphate => D-Fructose + D-Glucose 6-phosphate. Sucrose 6-phosphate + H2O <=> D-Fructose + D-Glucose 6-phosphate (R03921, EC 3.2.1.26). Catalysed by beta-fructofuranosidase: ZBT109_2276.
- Sucrose => Levan + D-Glucose. D-Glucose + Levan <=> Sucrose + Levan (R05140, EC 2.4.1.10). Catalysed by levansucrase: ZBT109_0061, ZBT109_0692, ZBT109_1224, ZBT109_2596, ZBT109_2698, ZBT109_2699, ZBT109_2700.

This pathway is Starch and sucrose metabolism - Zymobacter palmae.
KEGG pathway zpl00500
Class: Metabolism > Carbohydrate metabolism
